# Biosynthesis of various plant secondary metabolites - Barrientosiimonas endolithica
KEGG pathway bei00999
Organism: Barrientosiimonas endolithica (Prokaryotes > Bacteria > Actinomycetota > Barrientosiimonas)
Derived from the reference map by orthology, which does not show that the pathway is active here.
Class: Metabolism > Biosynthesis of other secondary metabolites

## Reactions
* L-Methionine => S-Adenosyl-L-methionine. Orthophosphate + Diphosphate + S-Adenosyl-L-methionine <=> ATP + L-Methionine + H2O (R00177, EC 2.5.1.6). Catalysed by S-adenosylmethionine synthetase: metK (GCM100_19270).
* cis-beta-D-Glucosyl-2-hydroxycinnamate => cis-2-Hydroxycinnamate. cis-beta-D-Glucosyl-2-hydroxycinnamate + H2O <=> cis-2-Hydroxycinnamate + D-Glucose (R04998, EC 3.2.1.21). Catalysed by beta-glucosidase: GCM100_11620.
